One subsystem of AGORA2 Bacteroides xylanisolvens ERR2221366, a genome-scale metabolic model of Bacteroides xylanisolvens ERR2221366, version 2.01: 4 reactions and 3 genes.

1. Dimethylallyltranstransferase, EC 2.5.1.1
   Dimethylallyl diphosphate + Isopentenyl diphosphate => Geranyl diphosphate + Diphosphate  (cytosol)
   Genes: ERR2221366.contigs.RAST.CDS.3369 and unknown genes

2. Geranyltranstransferase, EC 2.5.1.10
   Geranyl diphosphate + Isopentenyl diphosphate => Farnesyl diphosphate + Diphosphate  (cytosol)
   Genes: ERR2221366.contigs.RAST.CDS.3369 and unknown genes

3. Farnesyltranstransferase, EC 2.5.1.29
   Farnesyl diphosphate + Isopentenyl diphosphate => 2-trans,6-trans,10-trans-geranylgeranyl diphosphate(3-) + Diphosphate  (cytosol)
   Genes: ERR2221366.contigs.RAST.CDS.3369

4. Farnesyltranstransferase (Trans, Trans, Cis-Geranylgeranyl Diphosphate-Generating), EC 2.5.1.-
   Farnesyl diphosphate + Isopentenyl diphosphate => Diphosphate + trans,trans,cis-Geranylgeranyl diphosphate  (cytosol)
   Genes: ERR2221366.contigs.RAST.CDS.278 or ERR2221366.contigs.RAST.CDS.1204

Genes: ERR2221366.contigs.RAST.CDS.3369, ERR2221366.contigs.RAST.CDS.278, ERR2221366.contigs.RAST.CDS.1204

Subsystem: Cholesterol metabolism